plastoquinol-9 biosynthesis I

Organism: Brassica oleracea var. oleracea
Source: Boleracea_oleraceaCyc enzyme list, placed on PMN pathways by enzyme name (computationally predicted pathway/genome database)

Identifier: PWY-1581
Synonyms: plastoquinone biosynthesis I; plastoquinone-9 biosynthesis I; plastoquinol biosynthesis I
Pathway class: Plastoquinol Biosynthesis
Part of: superpathway of plastoquinol biosynthesis
Evidence in the reference record: computational, experimental
References: PMID 11959123, 20400515

Summary (from the reference record of this pathway):
Plastoquinone, like ubiquinone, is a benzoquinone electron carrier. Plastoquinone is a member of the photosynthetic electron transport chain and is also a cofactor involved in the desaturation of phytoene in the synthesis of carotenoid, a photosynthetic pigment. It is found in higher plants, cyanobacteria and red, brown and green algae. Plastoquinone was isolated originally in in 1946 from alfalfa, but was not identified at the time. It was rediscovered in 1959 and its structure described in the same year (see [PMID 7022156]). The pathway for the biosynthesis of plastoquinone in plants starts with 3-(4-hydroxyphenyl)pyruvate, which is converted to homogentisate. homogentisate is a branching point in the formation of plastoquinones and tocopherols. The committed step in plastoquinone biosynthesis is condensation of homogentisate and all-trans-nonaprenyl diphosphate, which is catalyzed by homogentisate solanyltransferase. A different enzyme (homogentisate phytyltransferase) catalyzes the condensation of homogentisate with phytyl diphosphate, the committed step for biosynthesis of tocopherols (see vitamin E biosynthesis (tocopherols)). There is some indication that the pathway for plastoquinone biosynthesis in cyanobacteria may be different than that of plants. Inactivation of the cyanobacterial MONOMER-13901, which catalyzes the conversion of 3-(4-hydroxyphenyl)pyruvate to homogentisate, while abolishing tocopherol biosynthesis, had no effect on the synthesis of plastoquinone [PMID 12123828]. This finding suggests that plastoquinone may be synthesized in cyanobacteria by a different pathway. However, such an alternative pathway has not been described.

Reaction steps:
1. 3-(4-hydroxyphenyl)pyruvate + dioxygen => CO2 + homogentisate (EC 1.13.11.27; 4-HYDROXYPHENYLPYRUVATE-DIOXYGENASE-RXN)
   enzyme: 4-hydroxyphenylpyruvate dioxygenase, encoded by Bo8g114550
2. all-trans-nonaprenyl diphosphate + homogentisate + H+ => 2-methyl-6-all-trans-nonaprenyl-1,4-benzoquinol + CO2 + diphosphate (EC 2.5.1.117; RXN-2761)
   enzyme: homogentisate solanyltransferase, encoded by Bo5g135010, Bo5g135020, Bo3g064710, Bo3g064700
3. S-adenosyl-L-methionine + 2-methyl-6-all-trans-nonaprenyl-1,4-benzoquinol => plastoquinol-9 + S-adenosyl-L-homocysteine + H+ (EC 2.1.1.295; RXN-2762)
   enzyme: 2-methyl-6-solanyl-1,4-benzoquinone methyltransferase, encoded by Bo6g079850

Genes (6): Bo8g114550, Bo5g135010, Bo5g135020, Bo3g064710, Bo3g064700, Bo6g079850
